Galactose metabolism in Anaerococcus lactolyticus ATCC 51172
Subsystem of AGORA2 Anaerococcus lactolyticus ATCC 51172, a genome-scale metabolic model of Anaerococcus lactolyticus ATCC 51172, version 2.01. It holds 8 reactions and 6 genes.

1. 6-phospho-beta-galactosidase (6PGALSZ), EC 3.2.1.85
   Water + Lactose 6-phosphate <=> 6-Phospho-D-galactose + D-glucose  (cytosol)

2. 6-phospho-beta-galactosidase (6PGALSZ2i), EC 3.2.1.85
   Water + Lactose 6-phosphate <=> 6-Phospho-D-galactose + beta D-glucose  (cytosol)
   Genes: HMPREF0072_RS08715 or HMPREF0072_RS08720

3. galactose-6-phosphate isomerase (GAL6PI), EC 5.3.1.26
   6-Phospho-D-galactose <=> D-Tagatose 6-phosphate  (cytosol)
   Genes: HMPREF0072_RS08740 or HMPREF0072_RS08735

4. Galactokinase (GALK), EC 2.7.1.6
   ATP + D-Galactose => ADP + D-galactopyranose 1-phosphate + proton  (cytosol)

5. UDPglucose-Hexose-1-Phosphate Uridylyltransferase (UGLT), EC 2.7.7.12
   D-galactopyranose 1-phosphate + UDPglucose <=> D-Glucose 1-phosphate + UDP-D-galactose(2-)  (cytosol)

6. UTP-Glucose-1-Phosphate Uridylyltransferase (GALU), EC 2.7.7.9
   D-Glucose 1-phosphate + proton + UTP <=> Diphosphate + UDPglucose  (cytosol)

7. UDPglucose 4-Epimerase (UDPG4E), EC 5.1.3.2
   UDPglucose <=> UDP-D-galactose(2-)  (cytosol)
   Genes: HMPREF0072_RS02165

8. Tagatose-bisphosphate aldolase (TGBPA), EC 4.1.2.40
   D-Tagatose 1,6-biphosphate <=> Dihydroxyacetone phosphate + Glyceraldehyde 3-phosphate  (cytosol)
   Genes: HMPREF0072_RS08700

Genes: HMPREF0072_RS08715, HMPREF0072_RS08720, HMPREF0072_RS08740, HMPREF0072_RS08735, HMPREF0072_RS08700, HMPREF0072_RS02165